Plastid glycolysis

Organism: Aegilops tauschii
Source: Plant Reactome R-ATA-1119424; GO: glycolytic process (GO:0006096)

Inferred computationally, by protein orthology, from the curated rice pathway; names of forms and residue numbers follow that pathway's proteins.

Parent pathway: Carbohydrate metabolism

Steps, following the curated links (steps without a link are placed after those that make their inputs):

Step 1: dihydroxyacetone phosphate <=> D-glyceraldehyde 3-phosphate [plastid]
Inputs: DHAP
Outputs: GA3P
Compartment: plastid stroma
Catalysed by: LOC109777965, triose-phosphate isomerase activity (EC 5.3.1.1)
Where:
  DHAP = glycerone phosphate(2-)
  GA3P = D-glyceraldehyde 3-phosphate(2-)
Followed by: step 2

Step 2: D-glyceraldehyde 3-phosphate + NADP+ + orthophosphate <=> 1,3-bisphospho-D-glycerate + NADPH + H+ [plastid]
Inputs: GA3P + NADP+ + Pi
Outputs: 1,3-Bisphospho-D-glycerate + NADPH + H+
Compartment: plastid stroma
Catalysed by: GAPDH complex, glyceraldehyde-3-phosphate dehydrogenase (NADP+) (phosphorylating) activity (EC 1.2.1.13)
Where:
  1,3-Bisphospho-D-glycerate = 3-phosphonato-D-glyceroyl phosphate(4-)
  GAPDH complex = complex of 2 LOC109754470, 2 LOC109783816

Step 3: alpha-D-glucose + ATP => alpha-D-glucose 6-phosphate + ADP [plastid]
Inputs: Glc + ATP
Outputs: Glc6P + ADP
Compartment: plastid stroma
Catalysed by: AET2Gv20012500, hexokinase activity (EC 2.7.1.1)
Where:
  Glc = alpha-D-glucose
  Glc6P = alpha-D-glucose 6-phosphate(2-)

Genes (4): AET2Gv20012500, LOC109754470, LOC109777965, LOC109783816